A KEGG organism pathway
Organism: Vibrio chagasii YSX05
Derived from the reference map by orthology, which does not show that the pathway is active here.
Only part of this genome's gene assignments is listed here.

Reactions:
- GTP => 2,5-Diamino-6-(5-phospho-D-ribosylamino)pyrimidin-4(3H)-one. GTP + 4 H2O <=> Formate + 2,5-Diamino-6-(5-phospho-D-ribosylamino)pyrimidin-4(3H)-one + 2 Orthophosphate (R00425, EC 3.5.4.25). Catalysed by 3,4-dihydroxy 2-butanone 4-phosphate synthase / GTP cyclohydrolase II: ribB (L0991_01200).
- D-Ribulose 5-phosphate => L-3,4-Dihydroxybutan-2-one 4-phosphate. D-Ribulose 5-phosphate <=> L-3,4-Dihydroxybutan-2-one 4-phosphate + Formate (R07281, EC 4.1.99.12). Catalysed by 3,4-dihydroxy 2-butanone 4-phosphate synthase / GTP cyclohydrolase II: ribB.

This pathway is Riboflavin metabolism - Vibrio chagasii YSX05.
KEGG pathway vcg00740
Class: Metabolism > Metabolism of cofactors and vitamins
